Organism: Armillaria gallica. Proteins placed by automatic annotation (unreviewed entries).

Sub-pathway: CTP from UDP
Step 2 of 2: CTP synthase (glutamine hydrolyzing) (EC 6.3.4.2). Genes: ARMGADRAFT_1016422 (A0A2H3DAF6)
  UTP + L-glutamine + ATP + H2O = CTP + L-glutamate + ADP + phosphate + 2 H(+) [RHEA:26426]

Pathway: CTP biosynthesis via de novo pathway (pyrimidine metabolism) in Armillaria gallica.
